4-hydroxybenzoate biosynthesis III (plants) in Paragemmobacter aquarius
Subsystem of Gemmobacter-aquarius (paromita98/RECONSTRUCTION-OF-GENOME-SCALE-METABOLIC-MODEL), a genome-scale metabolic model of Paragemmobacter aquarius. It holds 44 reactions and 1 gene.

1. Succinyl-CoA:acetyl-CoA C-acyltransferase, EC 2.3.1.9, 2.3.1.16
   CoA + 3-Oxoadipyl-CoA → Acetyl-CoA + Succinyl-CoA  (cytosol)
   KEGG R00829; MetaNetX MNXR94967

2. acetyl-CoA:propanoyl-CoA 2-C-acetyltransferase, EC 2.3.1.9, 2.3.1.16
   Acetyl-CoA + Propionyl-CoA ⇌ CoA + 2-Methylacetoacetyl-CoA  (cytosol)
   KEGG R00927; MetaNetX MNXR95195

3. butanoyl-CoA:acetyl-CoA C-butanoyltransferase, EC 2.3.1.9, 2.3.1.16
   Acetyl-CoA + Butyryl-CoA ⇌ CoA + 3-Oxohexanoyl-CoA  (cytosol)
   KEGG R01177; MetaNetX MNXR95196

4. (S)-Hydroxyhexanoyl-CoA:NAD+ oxidoreductase, EC 1.1.1.35
   NAD + (S)-Hydroxyhexanoyl-CoA ⇌ H+ + NADH + 3-Oxohexanoyl-CoA  (cytosol)
   Genes: NZ_CP028918_1_3273665_3275830
   KEGG R04748; MetaNetX MNXR100543

5. Octanoyl-CoA:acetyl-CoA C-acyltransferase, EC 2.3.1.9, 2.3.1.16
   Acetyl-CoA + Octanoyl-CoA ⇌ CoA + 3-Oxodecanoyl-CoA  (cytosol)
   KEGG R03778; MetaNetX MNXR95198

6. (S)-Hydroxydecanoyl-CoA:NAD+ oxidoreductase, EC 1.1.1.35
   NAD + (S)-Hydroxydecanoyl-CoA ⇌ H+ + NADH + 3-Oxodecanoyl-CoA  (cytosol)
   Genes: NZ_CP028918_1_3273665_3275830
   KEGG R04743; MetaNetX MNXR100545

7. myristoyl-CoA:acetylCoA C-myristoyltransferase, EC 2.3.1.9, 2.3.1.16
   Acetyl-CoA + Myristoyl-CoA ⇌ CoA + 3-Oxopalmitoyl-CoA  (cytosol)
   KEGG R03991; MetaNetX MNXR95203

8. (S)-3-Hydroxyhexadecanoyl-CoA:NAD+ oxidoreductase, EC 1.1.1.35
   NAD + (S)-3-Hydroxyhexadecanoyl-CoA ⇌ H+ + NADH + 3-Oxopalmitoyl-CoA  (cytosol)
   Genes: NZ_CP028918_1_3273665_3275830
   KEGG R04737; MetaNetX MNXR100548

9. Decanoyl-CoA:acetyl-CoA C-acyltransferase, EC 2.3.1.9, 2.3.1.16
   Acetyl-CoA + Decanoyl-CoA ⇌ CoA + 3-Oxododecanoyl-CoA  (cytosol)
   KEGG R04742; MetaNetX MNXR95200

10. (S)-3-Hydroxydodecanoyl-CoA:NAD+ oxidoreductase, EC 1.1.1.35
   NAD + (S)-3-Hydroxydodecanoyl-CoA ⇌ H+ + NADH + 3-Oxododecanoyl-CoA  (cytosol)
   Genes: NZ_CP028918_1_3273665_3275830
   KEGG R04741; MetaNetX MNXR100546

11. Hexanoyl-CoA:acetyl-CoA C-acyltransferase, EC 2.3.1.9, 2.3.1.16
   Acetyl-CoA + Hexanoyl-CoA ⇌ CoA + 3-Oxooctanoyl-CoA  (cytosol)
   KEGG R04747; MetaNetX MNXR109092

12. (S)-Hydroxyoctanoyl-CoA:NAD+ oxidoreductase, EC 1.1.1.35
   NAD + (S)-Hydroxyoctanoyl-CoA ⇌ H+ + NADH + 3-Oxooctanoyl-CoA  (cytosol)
   Genes: NZ_CP028918_1_3273665_3275830
   KEGG R04745; MetaNetX MNXR100544

13. rxn03796, EC 2.3.1.9, 2.3.1.16
   CoA + Benzoyl acetyl-CoA ⇌ H+ + Acetyl-CoA + Benzoyl-CoA  (cytosol)
   KEGG R05506; MetaNetX MNXR109642

14. Acyl-CoA:acetyl-CoA C-acyltransferase, EC 2.3.1.9, 2.3.1.16
   Acetyl-CoA + Acyl-CoA ⇌ CoA + 3-Oxoacyl-CoA  (cytosol)
   KEGG R00391; MetaNetX MNXR100928

15. (3S)-3-Hydroxyacyl-CoA:NAD+ oxidoreductase, EC 1.1.1.35
   NAD + (S)-3-Hydroxyacyl-CoA ⇌ H+ + NADH + 3-Oxoacyl-CoA  (cytosol)
   Genes: NZ_CP028918_1_3273665_3275830
   KEGG R01778; MetaNetX MNXR100551

16. Lauroyl-CoA:acetyl-CoA C-acyltransferase, EC 2.3.1.9, 2.3.1.16
   Acetyl-CoA + Lauroyl-CoA ⇌ CoA + 3-Oxotetradecanoyl-CoA  (cytosol)
   KEGG R03858; MetaNetX MNXR95201

17. (S)-3-Hydroxytetradecanoyl-CoA:NAD+ oxidoreductase, EC 1.1.1.35
   H+ + NADH + 3-Oxotetradecanoyl-CoA → NAD + (S)-3-Hydroxytetradecanoyl-CoA  (cytosol)
   Genes: NZ_CP028918_1_3273665_3275830
   KEGG R04739; MetaNetX MNXR100547

18. rxn07681, EC 2.3.1.9, 2.3.1.16
   Acetyl-CoA + OPC6-CoA ⇌ CoA + 3-Oxo-OPC8-CoA  (cytosol)
   KEGG R07891; MetaNetX MNXR111474

19. rxn07680, EC 1.1.1.35
   NAD + 3-Hydroxy-OPC8-CoA ⇌ H+ + NADH + 3-Oxo-OPC8-CoA  (cytosol)
   Genes: NZ_CP028918_1_3273665_3275830
   KEGG R07890; MetaNetX MNXR111473

20. rxn07685, EC 2.3.1.9, 2.3.1.16
   Acetyl-CoA + OPC4-CoA ⇌ CoA + 3-Oxo-OPC6-CoA  (cytosol)
   KEGG R07895; MetaNetX MNXR111478

21. rxn07684, EC 1.1.1.35
   NAD + 3-Hydroxy-OPC6-CoA ⇌ H+ + NADH + 3-Oxo-OPC6-CoA  (cytosol)
   Genes: NZ_CP028918_1_3273665_3275830
   KEGG R07894; MetaNetX MNXR111477

22. rxn07689, EC 2.3.1.9, 2.3.1.16
   Acetyl-CoA + (+)-7-Isojasmonic acid CoA ⇌ CoA + 3-Oxo-OPC4-CoA  (cytosol)
   KEGG R07899; MetaNetX MNXR111482

23. rxn07688, EC 1.1.1.35
   NAD + 3-Hydroxy-OPC4-CoA ⇌ H+ + NADH + 3-Oxo-OPC4-CoA  (cytosol)
   Genes: NZ_CP028918_1_3273665_3275830
   KEGG R07898; MetaNetX MNXR111481

24. rxn07727, EC 2.3.1.9, 2.3.1.16
   Acetyl-CoA + (4Z,7Z,10Z,13Z,16Z,19Z)-Docosahexaenoyl-CoA ⇌ CoA + (6Z,9Z,12Z,15Z,18Z,21Z)-3-Oxotetracosahexa-6,9,12,15,18,21-enoyl-CoA  (cytosol)
   KEGG R07937; MetaNetX MNXR111520

25. rxn07743, EC 2.3.1.9, 2.3.1.16
   Acetyl-CoA + (4Z,7Z,10Z,13Z,16Z)-Docosapentaenoyl-CoA ⇌ CoA + (6Z,9Z,12Z,15Z,18Z)-3-Oxotetracosapenta-6,9,12,15,18-enoyl-CoA  (cytosol)
   KEGG R07953; MetaNetX MNXR111536

26. 7-methyl-3-oxo-6-octenoyl-CoA:acetyl-CoA C-acyltransferase, EC 2.3.1.9, 2.3.1.16
   CoA + 7-Methyl-3-oxo-6-octenoyl-CoA ⇌ Acetyl-CoA + 5-Methylhex-4-enoyl-CoA  (cytosol)
   KEGG R08091; MetaNetX MNXR111670

27. 3-methylcrotonyl-CoA:acetyl-CoA C-acyltransferase, EC 2.3.1.9, 2.3.1.16
   CoA + 5-Methyl-3-oxo-4-hexenoyl-CoA ⇌ H+ + Acetyl-CoA + Dimethylacryloyl-CoA  (cytosol)
   KEGG R08095; MetaNetX MNXR111674

28. 4-Coumarate:CoA ligase (AMP-forming), EC 6.2.1.12
   ATP + CoA + 4-Coumarate → PPi + H+ + AMP + 4-Coumaroyl-CoA  (cytosol)
   KEGG R01616; MetaNetX MNXR94998

29. Caffeate:CoA ligase (AMP-forming), EC 6.2.1.12
   ATP + CoA + Caffeate → PPi + H+ + AMP + Caffeoyl-CoA  (cytosol)
   KEGG R01943; MetaNetX MNXR96446

30. (S)-3-Hydroxybutanoyl-CoA:NAD+ oxidoreductase, EC 1.1.1.35
   NAD + (S)-3-Hydroxybutyryl-CoA ⇌ H+ + NADH + Acetoacetyl-CoA  (cytosol)
   Genes: NZ_CP028918_1_3273665_3275830
   KEGG R01975; MetaNetX MNXR100541

31. Ferulate:CoA ligase (AMP-forming), EC 6.2.1.34
   ATP + CoA + Ferulate → PPi + H+ + AMP + Feruloyl-CoA  (cytosol)
   KEGG R02194; MetaNetX MNXR99582

32. Sinapate:CoA ligase (AMP-forming), EC 6.2.1.12
   ATP + CoA + Sinapate → PPi + H+ + AMP + Sinapoyl-CoA  (cytosol)
   KEGG R02221; MetaNetX MNXR107386

33. trans-Cinnamate:CoA ligase (AMP-forming), EC 6.2.1.12
   ATP + CoA + (E)-Cinnamate → PPi + H+ + AMP + Cinnamoyl-CoA  (cytosol)
   KEGG R02255; MetaNetX MNXR107411

34. 3alpha,7alpha,24-trihydroxy-5beta-cholestanoyl-CoA:NAD+ oxidoreductase, EC 1.1.1.35
   NAD + 3alpha,7alpha,24-Trihydroxy-5beta-cholestanoyl-CoA ⇌ H+ + NADH + 3alpha,7alpha-Dihydroxy-5beta-24-oxocholestanoyl-CoA  (cytosol)
   Genes: NZ_CP028918_1_3273665_3275830
   KEGG R04810; MetaNetX MNXR109134

35. acetyl-CoA C-acyltransferase, putative / 3-ketoacyl-CoA thiolase, putative, EC 2.3.1.9, 2.3.1.16
   CoA + 3alpha,7alpha-Dihydroxy-5beta-24-oxocholestanoyl-CoA → Propionyl-CoA + Chenodeoxyglycocholoyl-CoA  (cytosol)

36. 3alpha,7alpha,12alpha,24-tetrahydroxy-5beta-cholestanoyl-CoA:NAD+ oxidoreductase, EC 1.1.1.35
   NAD + 3alpha,7alpha,12alpha,24-Tetrahydroxy-5beta-cholestanoyl-CoA ⇌ H+ + NADH + 3alpha,7alpha,12alpha-Trihydroxy-5beta-24-oxocholestanoyl-CoA  (cytosol)
   Genes: NZ_CP028918_1_3273665_3275830
   KEGG R04812; MetaNetX MNXR109136

37. 3alpha,7alpha,12alpha,24-tetrahydroxy-5beta-cholestanoyl-CoA:NAD+ oxidoreductase, EC 1.1.1.35
   NAD + (24R,25R)-3alpha,7alpha,12alpha,24-Tetrahydroxy-5beta-cholestan-26- oyl-CoA ⇌ H+ + NADH + 3alpha,7alpha,12alpha-Trihydroxy-5beta-24-oxocholestanoyl-CoA  (cytosol)
   Genes: NZ_CP028918_1_3273665_3275830

38. (3S)-3-Hydroxyacyl-CoA:NAD+ oxidoreductase, EC 1.1.1.35
   NAD + (Hydroxymethylphenyl)succinyl-CoA ⇌ H+ + NADH + Benzoylsuccinyl-CoA  (cytosol)
   Genes: NZ_CP028918_1_3273665_3275830
   KEGG R05575; MetaNetX MNXR109693

39. 4-coumarate:CoA ligase (AMP-forming), EC 6.2.1.12
   ATP + CoA + 5-Hydroxyferulate → PPi + AMP + 5-Hydroxyferuloyl-CoA  (cytosol)
   KEGG R06583; MetaNetX MNXR110369

40. (S)-3-hydroxyacyl-CoA:NAD+ oxidoreductase, EC 1.1.1.35
   H+ + NADH + 3-Oxoadipyl-CoA → NAD + (3S)-3-Hydroxyadipyl-CoA  (cytosol)
   Genes: NZ_CP028918_1_3273665_3275830
   KEGG R06941; MetaNetX MNXR100555

41. 3-hydroxy-5-methylhex-4-enoyl-CoA:NAD+ oxidoreductase, EC 1.1.1.35
   NAD + 3-Hydroxy-5-methylhex-4-enoyl-CoA ⇌ H+ + NADH + 5-Methyl-3-oxo-4-hexenoyl-CoA  (cytosol)
   Genes: NZ_CP028918_1_3273665_3275830
   KEGG R08094; MetaNetX MNXR111673

42. 3-hydroxyacyl-CoA dehydrogenase (3-oxooctadecanoyl-CoA), EC 1.1.1.35
   NAD + (S)-3-Hydroxyoctadecanoyl-CoA → H+ + NADH + 3-Oxostearoyl-CoA  (cytosol)
   Genes: NZ_CP028918_1_3273665_3275830

43. 3-ketoacyl-CoA thiolase, EC 2.3.1.9, 2.3.1.16
   CoA + 3-Oxostearoyl-CoA → H+ + Acetyl-CoA + Palmitoyl-CoA  (cytosol)

44. 3-Hydroxy-2-methylpropanoate:NAD+ oxidoreductase, EC 1.1.1.35
   NAD + (2R)-3-hydroxy-2-methylpropanoate ⇌ H+ + NADH + (2S)-2-methyl-3-oxopropanoate  (cytosol)
   Genes: NZ_CP028918_1_3273665_3275830